mevalonate pathway I

Organism: Rosa multiflora
Source: RmultifloraCyc enzyme list, placed on PMN pathways by enzyme name (computationally predicted pathway/genome database)

Reaction steps:
1. 2 acetyl-CoA <=> acetoacetyl-CoA + coenzyme A (EC 2.3.1.16, 2.3.1.9; ACETYL-COA-ACETYLTRANSFER-RXN)
   enzyme: acetyl-CoA acetyltransferase, encoded by RMU_CO8060308.1_G000001, RMU_SC0003949.1_G000003, RMU_CO8394755.1_G000001, RMU_SSC0000385.1_G000015
2. acetoacetyl-CoA + H2O + acetyl-CoA => H+ + coenzyme A + (S)-3-hydroxy-3-methylglutaryl-CoA (EC 2.3.3.10; HYDROXYMETHYLGLUTARYL-COA-SYNTHASE-RXN)
   enzyme: hydroxymethyl glutaryl-CoA synthase, encoded by RMU_SC0007070.1_G000002
3. 2 H+ + 2 NADPH + (S)-3-hydroxy-3-methylglutaryl-CoA <=> 2 NADP+ + coenzyme A + (R)-mevalonate (EC 1.1.1.34; 1.1.1.34-RXN)
   enzyme: hydroxymethylglutaryl-CoA reductase, encoded by RMU_SC0000577.1_G000015, RMU_SC0000847.1_G000006, RMU_SC0000847.1_G000012, RMU_SC0000847.1_G000019, RMU_SC0000847.1_G000036, RMU_SC0000847.1_G000045, RMU_SC0000847.1_G000047, RMU_SC0000854.1_G000004, RMU_SC0001084.1_G000005, RMU_SC0007199.1_G000007, RMU_SC0001710.1_G000007, RMU_SC0001710.1_G000011, RMU_SC0030893.1_G000001, RMU_SC0032262.1_G000001, RMU_SC0033626.1_G000001, RMU_SC0009422.1_G000003, RMU_CO8270795.1_G000001, RMU_SC0004291.1_G000010, RMU_SC0005056.1_G000008, RMU_SC0013561.1_G000001, RMU_CO8461535.1_G000001
4. (R)-mevalonate + ATP <=> H+ + (R)-5-phosphomevalonate + ADP (EC 2.7.1.36; MEVALONATE-KINASE-RXN)
   enzyme: mevalonate kinase, encoded by RMU_SC0026738.1_G000003, RMU_SC0007209.1_G000003, RMU_SC0007209.1_G000007, RMU_SC0002105.1_G000027, RMU_SC0013686.1_G000001
5. (R)-5-phosphomevalonate + ATP <=> (R)-mevalonate diphosphate + ADP (EC 2.7.4.2; PHOSPHOMEVALONATE-KINASE-RXN)
   enzyme: phosphomevalonate kinase, encoded by RMU_SC0000532.1_G000028, RMU_SC0001911.1_G000042, RMU_SC0002882.1_G000066
6. (R)-mevalonate diphosphate + ATP => phosphate + CO2 + 3-methylbut-3-en-1-yl diphosphate + ADP (EC 4.1.1.33; DIPHOSPHOMEVALONTE-DECARBOXYLASE-RXN)
   enzyme: diphosphomevalonate decarboxylase, encoded by RMU_SC0016943.1_G000003, RMU_SC0002307.1_G000015, RMU_SSC0000161.1_G000007
7. 3-methylbut-3-en-1-yl diphosphate <=> prenyl diphosphate (EC 5.3.3.2; IPPISOM-RXN)
   enzyme: isopentenyl-diphosphate Delta-isomerase, encoded by RMU_CO8057268.1_G000001, RMU_SSC0000391.1_G000034

Genes (39): RMU_CO8060308.1_G000001, RMU_SC0003949.1_G000003, RMU_CO8394755.1_G000001, RMU_SSC0000385.1_G000015, RMU_SC0007070.1_G000002, RMU_SC0000577.1_G000015, RMU_SC0000847.1_G000006, RMU_SC0000847.1_G000012, RMU_SC0000847.1_G000019, RMU_SC0000847.1_G000036, RMU_SC0000847.1_G000045, RMU_SC0000847.1_G000047, RMU_SC0000854.1_G000004, RMU_SC0001084.1_G000005, RMU_SC0007199.1_G000007, RMU_SC0001710.1_G000007, RMU_SC0001710.1_G000011, RMU_SC0030893.1_G000001, RMU_SC0032262.1_G000001, RMU_SC0033626.1_G000001, RMU_SC0009422.1_G000003, RMU_CO8270795.1_G000001, RMU_SC0004291.1_G000010, RMU_SC0005056.1_G000008, RMU_SC0013561.1_G000001, RMU_CO8461535.1_G000001, RMU_SC0026738.1_G000003, RMU_SC0007209.1_G000003, RMU_SC0007209.1_G000007, RMU_SC0002105.1_G000027, RMU_SC0013686.1_G000001, RMU_SC0000532.1_G000028, RMU_SC0001911.1_G000042, RMU_SC0002882.1_G000066, RMU_SC0016943.1_G000003, RMU_SC0002307.1_G000015, RMU_SSC0000161.1_G000007, RMU_CO8057268.1_G000001, RMU_SSC0000391.1_G000034

Identifier: PWY-922
Synonyms: isoprenoid pathway; MVA pathway; isopentenyl diphosphate biosynthesis; dimethylallyl diphosphate biosynthesis
Pathway class: Mevalonate Pathways
Part of: superpathway of geranylgeranyldiphosphate biosynthesis I (via mevalonate)
Linked pathways: 3-methylbut-3-en-1-yl diphosphate -> geranyl diphosphate biosynthesis; acetyl-CoA -> pyruvate decarboxylation to acetyl CoA; prenyl diphosphate -> trans, trans-farnesyl diphosphate biosynthesis; (2E,6E)-farnesyl diphosphate -> superpathway of ergosterol biosynthesis I
Evidence in the reference record: computational

Summary (from the reference record of this pathway):
General Information: The biosynthesis of 3-methylbut-3-en-1-yl diphosphate (IPP) occurs via two distinct routes: the mevalonate pathway I (MVA pathway, this pathway) and the methylerythritol phosphate pathway I (MEP pathway). In the former, IPP is synthesized from the condensation of three acetyl-CoA molecules; General background: The biosynthesis of isopentenyl pyrophosphate (IPP) occurs via two distinct routes: the mevalonate pathway (MVA pathway, this pathway) and the methylerythritol phosphate pathway I (MEP pathway) [PMID 10584331]. In the former, IPP is synthesized from the condensation of three acetyl-CoA molecules; in contrast the MEP pathway occurs via the condensation of pyruvate and D-glyceraldehyde 3-phosphate. For many years, the MVA pathway was considered to be the sole source of IPP in all living organisms, however, several inconsistencies led to the discovery of the MEP pathway in bacteria and plants. In the latter the MVA pathway is located in the cytosol whilst the MEP pathway is found in plastids [PMID 12735695]. In eukaryotic cells, the mevalonate pathway leads to phytosterol biosynthesis (plants), superpathway of ergosterol biosynthesis I and dolichols via the formation of farnesyl diphosphate (FPP). IPP from this pathway is also used to synthesize cytosolic geranylgeranyl diphosphate (GGPP) which is used (along with FPP) for the prenylation of proteins. In plants, the mevalonate pathway is also a source of isoprene units for the biosynthesis of a variety of terpenoids (cytokinins, brassinosteroids, sesquiterpenes, polyprenoids). However, the MVA pathway appears not to function independently from the MEP pathway but rather interacts through metabolic cross-talk [PMID 12736259]. About the pathway: This pathway described as mevalonat pathway displays the enzymatic steps that lead to mevalonate and the further conversion towards dimethylallyl pyrophosphate (DMPP) one of the crucial intermediates that give rise to several terpenoid and plant hormone pathways. Most of the enzymes characterized in Arabidopsis thaliana from this pathway have been demonstrated to be fully functional, largely through functional complementation of bacterial and yeast mutant strains. The first enzyme of the pathway, i.e. acetoacetyl (AcAc)-CoA thiolase (AACT; EC 2.3.1.9) that catalyzes the condensation of two acetyl-CoA to form acetoacetyl-CoA has not yet been identified in Arabidopsis. The following enzyme hydroxymethylglutaryl-CoA synthase (HMGS) catalyzes the formation of the thermodynamically favourable aldol condensation of one molecule of AcAc-CoA with acetyl-CoA to form one molecule of S-HMG-CoA [PMID 8566777]. The proposal that the conversion from acetyl-CoA to hydroxymethylglutaryl-CoA comprising two enzymatic steps is carried out by a single enzyme [PMID 1685759] [PMID 8123686] was not confirmed as the yeast mutant deficient in acetoacetyl-CoA thiolase could not be functionally complemented. The isolation and characterization of hydroxymethylglutaryl-CoA synthase from Brassica juncea indicates that those conversions are conducted by two independent proteins [PMID 15233626]. The last enzymatic step to form mevalonate is accomplished by hydroxymethylglutaryl-CoA (HMG-CoA) reductase, which are encoded in Arabidopsis by two genes HMG1 and HMG2 from which HMG1 forms two isoforms, HMGR1S and HMGR1L [PMID 10333388]. The enzyme is located within the Endoplasmatic Reticulum (ER) but has also been found within new and so far unidentified vesicular structures in the cytoplasm and within the vacuole of differentiated cotyledon cells [PMID 15618432]. The remaining steps towards DMPP comprise two phosphorylation steps to convert mevalonate to mevalonate-5-diphosphate [PMID 7958957] [PMID 10794536]. Following the ATP-dependent decarboxylation of mevalonate-5-diphosphate to generate isopentenyl-pyrophosphate (IPP) [PMID 10344201] the final enzyme of the pathway, isopentenyl-diphosphate delta-isomerase encoded by two genes (IPP1, IPP2) forms dimethylallyl pyrophosphate (DMPP) [PMID 9484444].
